3-deoxy-D-manno-octulosonate biosynthesis in Paracoccus sulfuroxidans

Class: Carbohydrate biosynthesis. Proteins placed by automatic annotation (unreviewed entries).

Sub-pathway: 3-deoxy-D-manno-octulosonate from D-ribulose 5-phosphate
Step 2 of 3: 3-deoxy-8-phosphooctulonate synthase (EC 2.5.1.55). Genes: kdsA (IQ24_00289, A0A562P144)
  D-arabinose 5-phosphate + phosphoenolpyruvate + H2O = 3-deoxy-alpha-D-manno-2-octulosonate-8-phosphate + phosphate [RHEA:14053]
